Pentose phosphate pathway in Pedococcus cremeus

Class: Carbohydrate degradation. Proteins placed by automatic annotation (unreviewed entries).

Sub-pathway: D-glyceraldehyde 3-phosphate and beta-D-fructose 6-phosphate from D-ribose 5-phosphate and D-xylulose 5-phosphate (non-oxidative stage)
Step 2 of 3: transaldolase (EC 2.2.1.2). Genes: tal (SAMN05216199_3273, A0A1H9WZX8)
  D-sedoheptulose 7-phosphate + D-glyceraldehyde 3-phosphate = D-erythrose 4-phosphate + beta-D-fructose 6-phosphate [RHEA:17053]

Sub-pathway: D-ribulose 5-phosphate from D-glucose 6-phosphate (oxidative stage)
Step 1 of 3: glucose-6-phosphate dehydrogenase (NADP(+)) (EC 1.1.1.49); glucose-6-phosphate dehydrogenase [NAD(P)(+)] (EC 1.1.1.363). Genes: zwf (SAMN05216199_3275, A0A1H9X184)
  D-glucose 6-phosphate + NADP(+) = 6-phospho-D-glucono-1,5-lactone + NADPH + H(+) [RHEA:15841]
Step 2 of 3: 6-phosphogluconolactonase (EC 3.1.1.31). Genes: pgl (SAMN05216199_3277, A0A1H9WZS5)
  6-phospho-D-glucono-1,5-lactone + H2O = 6-phospho-D-gluconate + H(+) [RHEA:12556]
